L-threonine biosynthesis in Celeribacter marinus

Class: Amino-acid biosynthesis. Proteins placed by automatic annotation (unreviewed entries).

Sub-pathway: L-threonine from L-aspartate
Step 1 of 5: aspartate kinase (EC 2.7.2.4). Genes: IMCC12053_2655 (A0A0N9ZHX4)
  L-aspartate + ATP = 4-phospho-L-aspartate + ADP [RHEA:23776]
Step 2 of 5: aspartate-semialdehyde dehydrogenase (EC 1.2.1.11). Genes: asd (IMCC12053_1623, A0A0P0ABF4)
  L-aspartate 4-semialdehyde + phosphate + NADP(+) = 4-phospho-L-aspartate + NADPH + H(+) [RHEA:24284]
Step 5 of 5: threonine synthase (EC 4.2.3.1). Genes: IMCC12053_2669 (A0A0N9ZS01)
  O-phospho-L-homoserine + H2O = L-threonine + phosphate [RHEA:10840]

Not placed at a step:
Other members. Genes: IMCC12053_903 (A0A0N9ZEP9)
